Thiamine diphosphate biosynthesis in Nonomuraea fuscirosea

Class: Cofactor biosynthesis. Proteins placed by automatic annotation (unreviewed entries).

Sub-pathway: 4-amino-2-methyl-5-diphosphomethylpyrimidine from 5-amino-1-(5-phospho-D-ribosyl)imidazole
Step 2 of 3: hydroxymethylpyrimidine kinase (EC 2.7.1.49); phosphooxymethylpyrimidine kinase (EC 2.7.4.7). Genes: B0I32_12343 (A0A2T0MKZ1)
  4-amino-5-hydroxymethyl-2-methylpyrimidine + ATP = 4-amino-2-methyl-5-(phosphooxymethyl)pyrimidine + ADP + H(+) [RHEA:23096]
  4-amino-2-methyl-5-(phosphooxymethyl)pyrimidine + ATP = 4-amino-2-methyl-5-(diphosphooxymethyl)pyrimidine + ADP [RHEA:19893]

Sub-pathway: thiamine phosphate from 4-amino-2-methyl-5-diphosphomethylpyrimidine and 4-methyl-5-(2-phosphoethyl)-thiazole
Step 1 of 1: thiamine phosphate synthase (EC 2.5.1.3). Genes: thiE (B0I32_11273, A0A2T0MUV2)
  4-methyl-5-(2-phosphooxyethyl)-thiazole + 4-amino-2-methyl-5-(diphosphooxymethyl)pyrimidine + H(+) = thiamine phosphate + diphosphate [RHEA:22328]
  2-(2-carboxy-4-methylthiazol-5-yl)ethyl phosphate + 4-amino-2-methyl-5-(diphosphooxymethyl)pyrimidine + 2 H(+) = thiamine phosphate + CO2 + diphosphate [RHEA:47848]
  2-[(2R,5Z)-2-carboxy-4-methylthiazol-5(2H)-ylidene]ethyl phosphate + 4-amino-2-methyl-5-(diphosphooxymethyl)pyrimidine + 2 H(+) = thiamine phosphate + CO2 + diphosphate [RHEA:47844]

Sub-pathway: thiamine diphosphate from thiamine phosphate
Step 1 of 1: thiamine-phosphate kinase (EC 2.7.4.16). Genes: thiL (B0I32_12345, A0A2T0MKZ9)
  thiamine phosphate + ATP = thiamine diphosphate + ADP [RHEA:15913]

Not placed at a step:
Member: tRNA uracil 4-sulfurtransferase (EC 2.8.1.4). Genes: thiI (B0I32_11246, A0A2T0MUQ9)
  [ThiI sulfur-carrier protein]-S-sulfanyl-L-cysteine + a uridine in tRNA + 2 reduced [2Fe-2S]-[ferredoxin] + ATP + H(+) = [ThiI sulfur-carrier protein]-L-cysteine + a 4-thiouridine in tRNA + 2 oxidized [2Fe-2S]-[ferredoxin] + AMP + diphosphate [RHEA:24176]
  [ThiS sulfur-carrier protein]-C-terminal Gly-Gly-AMP + S-sulfanyl-L-cysteinyl-[cysteine desulfurase] + AH2 = [ThiS sulfur-carrier protein]-C-terminal-Gly-aminoethanethioate + L-cysteinyl-[cysteine desulfurase] + A + AMP + 2 H(+) [RHEA:43340]
Member: phosphomethylpyrimidine synthase (EC 4.1.99.17). Genes: thiC (B0I32_13510, A0A2T0M475)
  5-amino-1-(5-phospho-beta-D-ribosyl)imidazole + S-adenosyl-L-methionine = 4-amino-2-methyl-5-(phosphooxymethyl)pyrimidine + CO + 5'-deoxyadenosine + formate + L-methionine + 3 H(+) [RHEA:24840]
Member: thiazole synthase (EC 2.8.1.10). Genes: thiG (B0I32_11267, A0A2T0MUS5)
  [ThiS sulfur-carrier protein]-C-terminal-Gly-aminoethanethioate + 2-iminoacetate + 1-deoxy-D-xylulose 5-phosphate = [ThiS sulfur-carrier protein]-C-terminal Gly-Gly + 2-[(2R,5Z)-2-carboxy-4-methylthiazol-5(2H)-ylidene]ethyl phosphate + 2 H2O + H(+) [RHEA:26297]
Member: aminopyrimidine aminohydrolase (EC 3.5.99.2). Genes: B0I32_10183 (A0A2T0NAF9)
  4-amino-5-aminomethyl-2-methylpyrimidine + H2O = 4-amino-5-hydroxymethyl-2-methylpyrimidine + NH4(+) [RHEA:31799]
  thiamine + H2O = 5-(2-hydroxyethyl)-4-methylthiazole + 4-amino-5-hydroxymethyl-2-methylpyrimidine + H(+) [RHEA:17509]
